Organism: Microbacterium lacticum. Proteins placed by automatic annotation (unreviewed entries).

Sub-pathway: (S)-dihydroorotate from bicarbonate
Step 1 of 3: carbamoyl-phosphate synthase (glutamine-hydrolyzing) (EC 6.3.5.5); glutaminase (EC 3.5.1.2). Genes: carA (FHX68_0675, A0A4Y3UIF2)
  hydrogencarbonate + L-glutamine + 2 ATP + H2O = carbamoyl phosphate + L-glutamate + 2 ADP + phosphate + 2 H(+) [RHEA:18633]
  L-glutamine + H2O = L-glutamate + NH4(+) [RHEA:15889]
Step 1 of 3: carbamoyl-phosphate synthase (glutamine-hydrolyzing) (EC 6.3.5.5); carbamoyl-phosphate synthase (ammonia) (EC 6.3.4.16). Genes: carB (FHX68_0676, A0A4Y3UL89)
  hydrogencarbonate + L-glutamine + 2 ATP + H2O = carbamoyl phosphate + L-glutamate + 2 ADP + phosphate + 2 H(+) [RHEA:18633]
  hydrogencarbonate + NH4(+) + 2 ATP = carbamoyl phosphate + 2 ADP + phosphate + 2 H(+) [RHEA:18029]
Step 2 of 3: aspartate carbamoyltransferase (EC 2.1.3.2). Genes: pyrB (FHX68_0672, A0A4Y3UJH0)
  carbamoyl phosphate + L-aspartate = N-carbamoyl-L-aspartate + phosphate + H(+) [RHEA:20013]
Step 3 of 3: dihydroorotase (EC 3.5.2.3). Genes: pyrC (FHX68_0673, A0A4Y3UK51)
  (S)-dihydroorotate + H2O = N-carbamoyl-L-aspartate + H(+) [RHEA:24296]

Sub-pathway: orotate from (S)-dihydroorotate (quinone route)
Step 1 of 1: dihydroorotate dehydrogenase (quinone) (EC 1.3.5.2). Genes: pyrD (FHX68_0201, A0A4Y3UIB9)
  (S)-dihydroorotate + a quinone = orotate + a quinol [RHEA:30187]

Sub-pathway: UMP from orotate
Step 1 of 2: orotate phosphoribosyltransferase (EC 2.4.2.10). Genes: pyrE (FHX68_2734, A0A543K720)
  orotidine 5'-phosphate + diphosphate = orotate + 5-phospho-alpha-D-ribose 1-diphosphate [RHEA:10380]
Step 2 of 2: orotidine-5'-phosphate decarboxylase (EC 4.1.1.23). Genes: FHX68_0677 (A0A4Y3ULU9)
  orotidine 5'-phosphate + H(+) = UMP + CO2 [RHEA:11596]

Pathway: UMP biosynthesis via de novo pathway (pyrimidine metabolism) in Microbacterium lacticum.
